Cellulomonas iranensis YLG372
=============================

Carbohydrate-active enzymes of this genome, by CAZy family (locus or protein name [GenBank protein]).
Taxonomy ID: 76862
Lineage: cellular organisms; Bacteria; Bacillati; Actinomycetota; Actinomycetes; Micrococcales; Cellulomonadaceae; Cellulomonas
Glycoside Hydrolases (GH) in 93 proteins; GlycosylTransferases (GT) in 44 proteins; Polysaccharide Lyases (PL) in 1 proteins; Carbohydrate Esterases (CE) in 11 proteins; Auxiliary Activitys (AA) in 3 proteins; Carbohydrate-Binding Modules (CBM) in 56 proteins

GH1 (2): ACQWXY_00840 [XUZ74274.1]; ACQWXY_05335 [XUZ75133.1]
GH2 (2): ACQWXY_05405 [XUZ75144.1]; ACQWXY_07075 [XUZ75455.1]
GH3 (9): ACQWXY_14985 [XUZ73533.1]; ACQWXY_05095 [XUZ75087.1]; ACQWXY_15330 [XUZ73601.1]; ACQWXY_05080 [XUZ75084.1]; ACQWXY_01100 [XUZ74325.1]; ACQWXY_05640 (fragment) [XUZ75833.1]; ACQWXY_05090 [XUZ75086.1]; ACQWXY_17620 [XUZ74037.1]; ACQWXY_05300 [XUZ75126.1]
GH5+CBM2 (2): ACQWXY_14165 [XUZ73380.1]; ACQWXY_09515 [XUZ72501.1]
GH6+CBM2 (1): ACQWXY_09510 [XUZ72500.1]
GH9+CBM2 (1): ACQWXY_00210 [XUZ74153.1]
GH9+CBM3+CBM2 (1): ACQWXY_00100 [XUZ74133.1]
GH10 (3): ACQWXY_10465 [XUZ72678.1]; ACQWXY_03860 [XUZ74857.1]; ACQWXY_03855 [XUZ74856.1]
GH10+CBM13 (1): ACQWXY_06415 [XUZ75336.1]
GH10+CBM2 (2): ACQWXY_09650 [XUZ72527.1]; ACQWXY_17725 [XUZ74058.1]
GH11+CBM2 (1): ACQWXY_01415 [XUZ74387.1]
GH13 (8): ACQWXY_05730 [XUZ75207.1]; ACQWXY_05445 [XUZ75152.1]; ACQWXY_11085 [XUZ72796.1]; ACQWXY_17490 [XUZ74011.1]; ACQWXY_08660 (TreY) [XUZ75754.1]; ACQWXY_16645 [XUZ73851.1]; ACQWXY_05440 (TreS) [XUZ75151.1]; ACQWXY_16990 (GtfA) [XUZ73916.1]
GH13+CBM20 (1): ACQWXY_04990 [XUZ75066.1]
GH13+CBM48+GH13 (1): ACQWXY_12795 (PulA) [XUZ73124.1]
GH15 (3): ACQWXY_09940 [XUZ72583.1]; ACQWXY_03920 [XUZ74869.1]; ACQWXY_03095 [XUZ74707.1]
GH16+CBM13 (1): ACQWXY_02160 [XUZ74529.1]
GH20 (1): ACQWXY_04070 [XUZ74897.1]
GH23 (1): ACQWXY_04110 [XUZ74904.1]
GH27 (1): ACQWXY_13895 [XUZ73330.1]
GH27+CBM13 (1): ACQWXY_01835 [XUZ74470.1]
GH31 (2): ACQWXY_05330 (YicI) [XUZ75132.1]; ACQWXY_16455 [XUZ73815.1]
GH32 (1): ACQWXY_16120 [XUZ73752.1]
GH35 (1): ACQWXY_15280 [XUZ73591.1]
GH36 (1): ACQWXY_05410 [XUZ75145.1]
GH39 (2): ACQWXY_17680 [XUZ74049.1]; ACQWXY_15170 [XUZ73570.1]
GH42 (4): ACQWXY_15285 [XUZ73592.1]; ACQWXY_09620 [XUZ72521.1]; ACQWXY_05325 [XUZ75131.1]; ACQWXY_15160 [XUZ73568.1]
GH43 (4): ACQWXY_15400 [XUZ73615.1]; ACQWXY_13890 [XUZ73329.1]; ACQWXY_13915 [XUZ73334.1]; ACQWXY_17670 [XUZ74047.1]
GH43+CBM6+CBM13 (1): ACQWXY_01830 [XUZ74469.1]
GH43+CBM91 (2): ACQWXY_01095 [XUZ74324.1]; ACQWXY_06405 [XUZ75334.1]
GH48+CBM2 (1): ACQWXY_15745 [XUZ73681.1]
GH51 (3): ACQWXY_17585 [XUZ74030.1]; ACQWXY_15060 [XUZ73548.1]; ACQWXY_15395 [XUZ73614.1]
GH53+CBM61 (1): ACQWXY_09600 [XUZ72517.1]
GH67 (1): ACQWXY_15075 [XUZ73551.1]
GH74+CBM2 (1): ACQWXY_09565 [XUZ72511.1]
GH77 (1): ACQWXY_06910 (MalQ) [XUZ75426.1]
GH92 (1): ACQWXY_16960 [XUZ73910.1]
GH94 (1): ACQWXY_00940 [XUZ74294.1]
GH95 (1): ACQWXY_15195 [XUZ73575.1]
GH114 (1): ACQWXY_00340 [XUZ74179.1]
GH120 (2): ACQWXY_01840 [XUZ74471.1]; ACQWXY_09665 [XUZ72530.1]
GH127 (1): ACQWXY_06430 [XUZ75339.1]
GH146 (1): ACQWXY_05895 [XUZ75239.1]
GH184 (2): ACQWXY_01270 [XUZ74358.1]; ACQWXY_04780 [XUZ75029.1]
GT2 (20): ACQWXY_08855 [XUZ75792.1]; ACQWXY_06390 [XUZ75331.1]; ACQWXY_03135 [XUZ74715.1]; ACQWXY_12060 [XUZ72981.1]; ACQWXY_12015 [XUZ72972.1]; ACQWXY_03620 [XUZ74810.1]; ACQWXY_13280 [XUZ73216.1]; ACQWXY_02035 [XUZ74507.1]; ACQWXY_08675 [XUZ75757.1]; ACQWXY_12035 [XUZ72976.1]; ACQWXY_11920 [XUZ72953.1]; ACQWXY_04265 [XUZ74932.1]; ACQWXY_11975 [XUZ72964.1]; ACQWXY_10530 [XUZ72691.1]; ACQWXY_03635 [XUZ74813.1]; ACQWXY_12020 [XUZ72973.1]; ACQWXY_16210 [XUZ73769.1]; ACQWXY_12025 [XUZ72974.1]; ACQWXY_11965 [XUZ72962.1]; ACQWXY_05105 [XUZ75089.1]
GT4 (10): ACQWXY_08365 (GlgA) [XUZ75698.1]; ACQWXY_02895 [XUZ74668.1]; ACQWXY_03555 [XUZ74797.1]; ACQWXY_08920 [XUZ75862.1]; ACQWXY_12900 [XUZ73144.1]; ACQWXY_03525 [XUZ74792.1]; ACQWXY_03550 [XUZ74796.1]; ACQWXY_04270 [XUZ74933.1]; ACQWXY_04290 [XUZ74937.1]; ACQWXY_16965 [XUZ73911.1]
GT4+GT4 (1): ACQWXY_12050 [XUZ72979.1]
GT20 (1): ACQWXY_03015 [XUZ74692.1]
GT28 (1): ACQWXY_07890 (MurC) [XUZ75613.1]
GT35 (1): ACQWXY_02260 [XUZ74549.1]
GT39 (1): ACQWXY_04075 [XUZ74898.1]
GT51 (2): ACQWXY_17905 [XUZ74094.1]; ACQWXY_15710 [XUZ73675.1]
GT119 (2): ACQWXY_00160 [XUZ74144.1]; ACQWXY_07885 (FtsW) [XUZ75612.1]
GTnc (5): ACQWXY_11995 [XUZ72968.1]; ACQWXY_12065 [XUZ72982.1]; ACQWXY_11930 [XUZ72955.1]; ACQWXY_00540 [XUZ74218.1]; ACQWXY_03515 [XUZ74790.1]
CE1+CBM2 (1): ACQWXY_12735 [XUZ73112.1]
CE2+CBM2 (1): ACQWXY_17595 [XUZ74032.1]
CE3+CBM13 (1): ACQWXY_01720 [XUZ74448.1]
CE3+CBM2 (1): ACQWXY_06580 [XUZ75368.1]
CE4 (1): ACQWXY_16980 [XUZ73914.1]
CE4+CBM2 (1): ACQWXY_01410 [XUZ74386.1]
CE7 (1): ACQWXY_04470 [XUZ74970.1]
CE9 (1): ACQWXY_05295 [XUZ75125.1]
CE14 (2): ACQWXY_04560 (McA) [XUZ74987.1]; ACQWXY_04740 [XUZ75021.1]
CEnc+CBM2 (1): ACQWXY_01395 [XUZ74383.1]
AA10+CBM2 (3): ACQWXY_01065 [XUZ74318.1]; ACQWXY_01585 [XUZ74421.1]; ACQWXY_01050 [XUZ74315.1]
CBM2 (3): ACQWXY_01695 [XUZ74443.1]; ACQWXY_04935 [XUZ75058.1]; ACQWXY_07175 [XUZ75475.1]
CBM2+GH18 (1): ACQWXY_14290 [XUZ73403.1]
CBM2+GH6 (1): ACQWXY_14605 [XUZ73458.1]
CBM4+CBM4+GH9 (2): ACQWXY_15360 [XUZ73607.1]; ACQWXY_07515 [XUZ75541.1]
CBM13+GH43+CBM91 (1): ACQWXY_06410 [XUZ75335.1]
CBM13+GH62 (1): ACQWXY_14370 [XUZ73417.1]
CBM13+PL3 (1): ACQWXY_06595 [XUZ75371.1]
CBM22+GH10+CBM2 (1): ACQWXY_04325 [XUZ74943.1]
CBM22+GH10+CBM9 (1): ACQWXY_05570 [XUZ75176.1]
CBM22+GH10+CBMnc+CBM9 (1): ACQWXY_02850 [XUZ74660.1]
CBM48+GH13 (4): ACQWXY_08655 (TreZ) [XUZ75860.1]; ACQWXY_05395 (GlgB) [XUZ75142.1]; ACQWXY_08665 (GlgX) [XUZ75755.1]; ACQWXY_05460 (GlgX) [XUZ75155.1]
CBM50 (2): ACQWXY_11795 [XUZ72928.1]; ACQWXY_07760 [XUZ75587.1]
CBM50+CBM50+CBM50+CBM50+GH23 (1): ACQWXY_10570 [XUZ72699.1]
CBMnc (1): ACQWXY_17050 [XUZ73928.1]